Succinyl-CoA degradation in Puccinia striiformis

Class: Ketone metabolism. Proteins placed by automatic annotation (unreviewed entries).

Sub-pathway: acetoacetyl-CoA from succinyl-CoA
Step 1 of 1: 3-oxoacid CoA-transferase (EC 2.8.3.5). Genes: PSTT_05899 (A0A2S4VM92), PSHT_04276 (A0A2S4WDB8)
  a 3-oxo acid + succinyl-CoA = a 3-oxoacyl-CoA + succinate [RHEA:24564]
